Clusters of the STRING functional association network
Organism: Pseudomonas citronellolis

Mixed, incl. Chromatin remodeling, and Pentapeptide repeat: ANI14440.1, ANI18418.1, ANI14441.1, ANI14442.1, ANI14443.1, ANI14444.1, ANI18419.1, ANI14445.1, ANI14446.1, pipB2_2
De novo IMP biosynthetic process: purF_1, purB, purC, purM, purN, purL, purH, purD, purA, purK, purE
Chromatin remodeling, and YqaJ-like viral recombinase domain: ANI14441.1, ANI14442.1, ANI14443.1, ANI14444.1, ANI18419.1
De novo IMP biosynthetic process: purF_1, purM, purN, purH, purD
Mostly uncharacterized, incl. DNA integration, and Pyocin activator protein PrtN: ANI12804.1, ANI12805.1, ANI12806.1, ANI12807.1, ANI12808.1, ANI12809.1, A9C11_22925, ANI16646.1, ANI18577.1, ANI16787.1, ANI16788.1, ANI16789.1, ANI16790.1, ANI16791.1, ANI16792.1, ANI16793.1, ANI16794.1, ANI16795.1, ANI16796.1, ANI16797.1, ANI16798.1, ANI16799.1, ANI16800.1, ANI16801.1, ANI18584.1, ANI16802.1, ANI16803.1, ANI16804.1, ANI16805.1, ANI16806.1, ANI16807.1, fdxA
Mostly uncharacterized, incl. Pyocin activator protein PrtN, and Sulfate reduction: ANI16787.1, ANI16788.1, ANI16789.1, ANI16790.1, ANI16791.1, ANI16792.1, ANI16793.1, ANI16794.1, ANI16795.1, ANI16796.1, ANI16797.1, ANI16798.1, ANI16799.1, ANI16800.1, ANI16801.1, ANI18584.1, ANI16802.1, ANI16803.1, ANI16804.1, ANI16805.1, ANI16806.1, ANI16807.1, fdxA
Mostly uncharacterized, incl. Sulfate reduction, and DNA restriction-modification system: ANI16795.1, ANI16796.1, ANI16797.1, ANI16798.1, ANI16799.1, ANI16800.1, ANI16801.1, ANI18584.1, ANI16802.1, ANI16803.1, ANI16804.1, ANI16805.1, ANI16806.1, ANI16807.1, fdxA
Mixed, incl. Sulfate reduction, and DNA restriction-modification system: ANI16799.1, ANI16800.1, ANI16801.1, ANI18584.1, ANI16802.1, ANI16803.1
Mixed, incl. 3 iron, 4 sulfur cluster binding, and Pfam phage integrase family: ANI16804.1, ANI16805.1, ANI16806.1, ANI16807.1, fdxA
Mixed, incl. Pyocin activator protein PrtN, and dephospho-CoA kinase activity: ANI16789.1, ANI16791.1, ANI16792.1, ANI16793.1, ANI16794.1
DNA integration, and DNA binding: ANI12804.1, ANI12805.1, ANI12806.1, ANI12807.1, ANI12808.1, ANI12809.1
Mixed, incl. Putative aminopeptidase, and Glucan biosynthetic process: ANI18313.1, ANI12503.1, ANI12504.1, ANI12505.1, ANI16205.1, ANI16206.1, ANI16207.1, ANI16208.1, ANI16209.1, ANI17469.1, ANI17470.1, ANI18614.1, ANI17471.1, opgH, mdoG, dtd, ANI17896.1, ANI17897.1, lytH, ANI17899.1
Mixed, incl. Putative aminopeptidase, and Glucan biosynthetic process: ANI18313.1, ANI12503.1, ANI12504.1, ANI12505.1, opgH, mdoG, dtd, ANI17896.1, ANI17897.1, lytH, ANI17899.1
Mixed, incl. Peptidase M23, and D-amino acid catabolic process: dtd, ANI17896.1, ANI17897.1, lytH, ANI17899.1
Uncharacterized: ANI16205.1, ANI16206.1, ANI16207.1, ANI16208.1, ANI16209.1
Mixed, incl. S-type Pyocin, and Bacteriocin immunity: A9C11_11295, ANI18439.1, ANI14760.1, ANI15524.1, ANI18502.1, ANI16362.1, ANI16363.1, ANI16638.1, greA_1, ANI16640.1, ANI16641.1, ANI16687.1, ANI16688.1, ANI16689.1, ANI16690.1, ANI17543.1, ANI18623.1, ANI17544.1
Mostly uncharacterized, incl. Protein of unknown function DUF1145, and S-type Pyocin: A9C11_11295, ANI15524.1, ANI18502.1, ANI16638.1, greA_1, ANI16640.1, ANI16641.1, ANI16687.1, ANI16688.1, ANI16689.1, ANI16690.1
Mixed, incl. Protein of unknown function DUF1145, and Alkylhydroperoxidase AhpD core: A9C11_11295, ANI16638.1, greA_1, ANI16640.1, ANI16641.1
Mixed, incl. Bacteriocin immunity, and S-type Pyocin: ANI18439.1, ANI14760.1, ANI16362.1, ANI16363.1, ANI17543.1, ANI18623.1, ANI17544.1
Mixed, incl. Purine-containing compound salvage, and GMP biosynthesis: ANI12721.1, yrfG, rdgB, amn, ygdH, ANI14586.1, apt, ppnP, guaA_3, guaB, hpt, guaA_4, xpt
Mixed, incl. Hydrolase activity, hydrolyzing N-glycosyl compounds: ANI14434.1, ANI14435.1, ANI14436.1, ANI14437.1, ANI14438.1
GMP biosynthesis, and Purine salvage: rdgB, guaA_3, guaB, guaA_4, xpt
Adenine metabolic process, and AMP nucleosidase activity: ANI12721.1, yrfG, amn, ygdH, apt, ppnP
Amidohydrolase family, and Allosteric enzyme: rnt, pyrC_2, codA, codB_2, upp
Oxidoreductase activity, acting on CH or CH2 groups, disulfide as acceptor, and Pyrimidine nucleoside triphosphate biosynthetic process: nrdZ, ANI12521.1, dcd, tmk_1, nrdD, ANI15827.1, pflA, nrdA, nrdB, pyrG_2, adk, ndk
Nucleobase-containing compound kinase activity, and Ribonucleoside-diphosphate reductase complex: tmk_1, nrdA, nrdB, adk, ndk
Ribonucleoside-triphosphate reductase activity, and dUTPase: dcd, nrdD, ANI15827.1, pflA, pyrG_2
Mixed, incl. RelA/SpoT, and rRNA catabolic process: ANI18142.1, gmk, spoT, yabJ_5, ANI18147.1
CBS domain, and Cyanide metabolic process: hrp1_1, hrp1_2, hrp1_3, fnr_2, ANI15155.1, ANI15156.1, guaA_1
Ribosome: rpmE, rpsU, tuf1_1, rplK, rplA, rplJ, rplL, rpsL, rpsG, fusA_2, ANI13137.1, rpsJ, rplC, rplD, rplW, rplB, rpsS, rplV, rpsC, rplP, rpmC, rpsQ, rplN, rplX, rplE, rpsN, rpsH, rplF, rplR, rpsE, rpmD, rplO, secY, rpsM, rpsK, rpsD, rplQ, rplY, rplU, rpmA, rpsT, rplM, rpsI, infA, fusA_3, rpmE2, ykgO, rplT, rpmI, infC, tsf, rpsB, rplS, rpsP, rpsO, rplI, rpsR, rpsF, rpmG, rpmB
Mixed, incl. Lipopolysaccharide biosynthesis, and Membrane assembly: ANI12459.1, htrB_1, surA, lptD, lptE, bamD, lptB_1, lptA, lptC, kdsC, kdsD, gmhA, lpxC, cspA_2, dps2, ANI14022.1, pmpR, ruvC, ruvA, ruvB, ybgC_1, exbB_1, exbD_1, ANI14030.1, tolB, pal_2, cpoB, ANI18409.1, ANI14215.1, lolE_1, lolD_2, lolE_2, lpxK, kdsB, lpxH, lolA, bamA_1, hldD, htrB_2, ANI16668.1, bamC, kdsA, rnhB, lpxB, lpxA, fabZ, lpxD, ANI16871.1, ANI18587.1, ANI16872.1, lptG, lptF, bamE, waaA, hldE
Lipopolysaccharide biosynthesis, and Membrane assembly: ANI12459.1, htrB_1, surA, lptD, lptE, bamD, lptB_1, lptA, lptC, kdsC, kdsD, gmhA, lpxC, ANI18409.1, ANI14215.1, lolE_1, lolD_2, lolE_2, lpxK, kdsB, lpxH, lolA, bamA_1, hldD, htrB_2, ANI16668.1, bamC, kdsA, rnhB, lpxB, lpxA, fabZ, lpxD, ANI16871.1, ANI18587.1, ANI16872.1, lptG, lptF, bamE, waaA, hldE
Ribosome: tuf1_1, rplK, rplA, rplJ, rplL, rpsL, rpsG, fusA_2, ANI13137.1, rpsJ, rplC, rplD, rplW, rplB, rpsS, rplV, rpsC, rplP, rpmC, rpsQ, rplN, rplX, rplE, rpsN, rpsH, rplF, rplR, rpsE, rpmD, rplO, secY, rpsM, rpsK, rpsD, rplQ, rplU, rpmA, rplM, rpsI, infA, fusA_3, rplT, rpmI, tsf, rpsB, rplS, rpsP, rpsO, rplI, rpsR, rpsF, rpmG, rpmB
Lipopolysaccharide biosynthesis, and FabA-like domain: htrB_1, kdsC, kdsD, lpxC, lpxK, kdsB, lpxH, htrB_2, kdsA, rnhB, lpxB, lpxA, fabZ, lpxD, ANI16871.1, ANI18587.1, ANI16872.1, waaA
Lipopolysaccharide biosynthesis, and arabinose-5-phosphate isomerase activity: htrB_1, kdsC, kdsD, lpxK, kdsB, htrB_2, kdsA, ANI16871.1, ANI18587.1, ANI16872.1, waaA
Lipopolysaccharide biosynthesis, and arabinose-5-phosphate isomerase activity: kdsC, kdsD, lpxK, kdsB, kdsA, waaA
Lipid A biosynthesis: lpxC, lpxH, lpxB, lpxA, fabZ, lpxD
Ribosome: rplK, rplA, rplJ, rplL, rpsL, rpsG, rpsJ, rplC, rplD, rplW, rplB, rpsS, rplV, rpsC, rplP, rpmC, rpsQ, rplN, rplX, rplE, rpsN, rpsH, rplF, rplR, rpsE, rpmD, rplO, secY, rpsM, rpsK, rpsD, rplQ, rplU, rpmA, rplM, rpsI, infA, rplT, rpmI, rpsB, rplS, rpsP, rpsO, rplI, rpsR, rpsF, rpmG, rpmB
rRNA-binding: rplK, rplA, rplJ, rplL, rpsL, rpsG, rpsJ, rplC, rplD, rplW, rplB, rpsS, rplV, rpsC, rplP, rpmC, rpsQ, rplN, rplX, rplE, rpsN, rpsH, rplF, rplR, rpsE, rpmD, rplO, secY, rpsM, rpsK, rpsD, rplQ, rplM, infA, rpsO
Membrane assembly, and Permease LptG/LptF-related: surA, lptD, lptE, bamD, lptB_1, lptA, lptC, ANI18409.1, ANI14215.1, lolE_1, lolD_2, lolE_2, lolA, bamA_1, ANI16668.1, bamC, lptG, lptF, bamE
